Minicystis-rosea (paromita98/RECONSTRUCTION-OF-GENOME-SCALE-METABOLIC-MODEL): 4-nitrotoluene degradation I
Organism: Minicystis rosea
5 reactions and 13 genes.

- H2O + NAD + Benzaldehyde <-> 2 H+ + NADH + Benzoate in the cytosol. Benzaldehyde:NAD+ oxidoreductase (EC 1.2.1.29), encoded by NZ_CP016211_1_15517310_15515865 or NZ_CP016211_1_2927564_2926212 or NZ_CP016211_1_3965251_3966504 or NZ_CP016211_1_6107717_6108952 or NZ_CP016211_1_6728974_6727532. KEGG R01419, R01486; MetaNetX MNXR96365.
- H2O + NAD + Gentisate aldehyde <-> 2 H+ + NADH + Gentisate in the cytosol. Gentisate aldehyde:NAD+ oxidoreductase (EC 1.2.1.29), encoded by NZ_CP016211_1_15517280_15515829 or NZ_CP016211_1_2927564_2926212 or NZ_CP016211_1_6107717_6108952 or NZ_CP016211_1_6728974_6727532. KEGG R02655; MetaNetX MNXR105348.
- H2O + NAD + 4-Hydroxyphenylacetaldehyde <-> 2 H+ + NADH + 4-Hydroxyphenylacetate in the cytosol. 4-Hydroxyphenylacetaldehyde:NAD+ oxidoreductase (EC 1.2.1.29), encoded by NZ_CP016211_1_15517313_15515907 or NZ_CP016211_1_2927564_2926212 or NZ_CP016211_1_6107579_6108919 or NZ_CP016211_1_6728953_6727523. MetaNetX MNXR95004.
- H2O + NAD + Protocatechuatealdehyde <-> 2 H+ + NADH + Homoprotocatechuate in the cytosol. 3,4-Dihydroxyphenylacetaldehyde:NAD+ oxidoreductase (EC 1.2.1.3, 1.1.1.70), encoded by NZ_CP016211_1_13020387_13018873 or NZ_CP016211_1_15517313_15515907 or NZ_CP016211_1_2847230_2848525 or NZ_CP016211_1_6107594_6108952 or NZ_CP016211_1_6728941_6727532. KEGG R03300; MetaNetX MNXR94831.
- H2O + NAD + Cuminaldehyde <-> 2 H+ + NADH + p-Cumate in the cytosol. p-cumic aldehyde:NAD+ oxidoreductase (EC 1.2.1.29), encoded by NZ_CP016211_1_15517280_15515829 or NZ_CP016211_1_2927564_2926212 or NZ_CP016211_1_6107717_6108952 or NZ_CP016211_1_6728974_6727532. KEGG R05235; MetaNetX MNXR109411.